L-homocysteine biosynthesis in Leptotrombidium deliense

Class: Amino-acid biosynthesis. Proteins placed by automatic annotation (unreviewed entries).

Sub-pathway: L-homocysteine from S-adenosyl-L-homocysteine
Step 1 of 1: adenosylhomocysteinase (EC 3.13.2.1). Genes: B4U80_04530 (A0A443SAK3)
  S-adenosyl-L-homocysteine + H2O = L-homocysteine + adenosine [RHEA:21708]
